Pathway: Carbon fixation pathways in prokaryotes - Xylocopilactobacillus apicola
KEGG pathway xap00720
Organism: Xylocopilactobacillus apicola (Prokaryotes > Bacteria > Bacilli > Xylocopilactobacillus)
Projected from a reference pathway through KEGG orthologs, so not all of it need apply to this organism.
Class: Metabolism > Energy metabolism

Carbon fixation is an important pathway for autotrophs living in various environments. Plants and cyanobacteria fix CO2 as organic compounds using solar energy mainly by the reductive pentose phosphate cycle (also called Calvin cycle, Calvin-Benson cycle, or Calvin-Benson-Bassham cycle). There are, at least, five additional carbon fixation pathways known to exist in autotrophic bacteria and archaea, which differ in reducing compounds, energy source, and oxygen sensitivity of enzymes. (i) The reductive citric acid cycle (Arnon-Buchanan cycle) is found in microaerophiles and anaerobes, such as green sulfur bacteria. In one complete turn of this cycle, four molecules of CO2 are fixed by the enzymes that are sensitive to oxygen, resulting in the production of one molecule of oxaloacetate, which is itself an intermediate of the cycle. (ii) The reductive acetyl-CoA pathway (Wood-Ljungdahl pathway) is found in strictly anaerobic bacteria and archaea (Proteobacteria, Planctomycetes, Spirochaetes, and Euryarchaeota), some of which are methane-forming. A bifunctional enzyme, carbon monoxide dehydrogenase/acetyl-CoA synthase, catalyzes the reactions from CO2 to CO and from CO2 to a methyl group, and then to generate acetyl-CoA. (iii) The 3-hydroxypropionate bicycle is found in some green non-sulphur bacteria of the family Chloroflexaceae. In one complete turn of this bicycle, three molecules of bicarbonate are converted into one molecule of pyruvate. In addition, this bicycle provides the secondary benefit of useful intermediates for biosynthesis: acetyl-CoA, glyoxylate, and succinyl-CoA. (iv) The hydroxypropionate-hydroxybutyrate cycle is found in aerobic Crenarchaeota, Acidianus, Metallosphaera, and Sulfolobales. Some of the intermediates and the carboxylation reactions are the same as in the 3-hydroxypropionate bicycle. One complete turn of this cycle generates two molecules of acetyl-CoA, one of which is reutilized in the the cycle and the other is removed for cell material biosynthesis. (v) The dicarboxylate-hydroxybutyrate cycle was named after its intermediates: succinate (a kind of dicarboxylate) and hydroxybutyrate. This cycle has been found only in Ignicoccus hospitals, a strictly anaerobic hyperthermophilic archaea. Recent genome study suggests that this cycle may exist in Desulfurococcales (to which Ignicoccus belongs) and Thermoproteales (a taxon close to the origin of archaea). The first half of the cycle, from acetyl-CoA to succinate-CoA, corresponds to the reductive citric acid cycle and the latter half of the cycle, from succinate-CoA to two molecules of acetyl-CoA, corresponds to the hydroxypropionate-hydroxybutyrate cycle.

## Phosphate acetyltransferase-acetate kinase pathway, acetyl-CoA => acetate (module M00579, complete in this genome)
1. Acetyl-CoA <=> Acetyl phosphate. Acetyl-CoA + Orthophosphate <=> CoA + Acetyl phosphate (R00230, EC 2.3.1.8). Catalysed by phosphate acetyltransferase: pta (XA3_15080).
2. Acetyl phosphate <=> Acetate. ATP + Acetate <=> ADP + Acetyl phosphate (R00315, EC 2.7.2.1). Catalysed by acetate kinase: ack2 (XA3_10100).

## Further reactions
- Acetoacetyl-CoA => Acetyl-CoA. 2 Acetyl-CoA <=> CoA + Acetoacetyl-CoA (R00238, EC 2.3.1.9). Catalysed by acetyl-CoA C-acetyltransferase: thil (XA3_13250).
- Formate + Tetrahydrofolate => 10-Formyltetrahydrofolate. Tetrahydrofolate + Formate + ATP <=> ADP + Orthophosphate + 10-Formyltetrahydrofolate (R00943, EC 6.3.4.3). Catalysed by formate--tetrahydrofolate ligase: fhs (XA3_10480).
- 10-Formyltetrahydrofolate => 5,10-Methenyltetrahydrofolate. 5,10-Methenyltetrahydrofolate + H2O <=> 10-Formyltetrahydrofolate + H+ (R01655, EC 3.5.4.9). Catalysed by methylenetetrahydrofolate dehydrogenase (NADP+) / methenyltetrahydrofolate cyclohydrolase: folD (XA3_05860).
- 5,10-Methenyltetrahydrofolate => 5,10-Methylenetetrahydrofolate. 5,10-Methylenetetrahydrofolate + NADP+ <=> 5,10-Methenyltetrahydrofolate + NADPH (R01220, EC 1.5.1.5). Catalysed by methylenetetrahydrofolate dehydrogenase (NADP+) / methenyltetrahydrofolate cyclohydrolase: folD.

## Modules complete in this genome
- Phosphate acetyltransferase-acetate kinase pathway, acetyl-CoA => acetate (M00579)
